EMBL GEMs Mahella australiensis 50 1 BON: Amino acids and related molecules
Organism: Mahella australiensis 50 1 BON
5 reactions and 4 genes.
The model file names no subsystems; reactions are grouped by the subsystem or pathway that their identifiers have in BiGG, VMH, KEGG or MetaCyc, so a group may be only a fragment of its pathway.

1. Histidinol phosphate transaminase, EC 2.6.1.9
   L-Glutamate + 3-(Imidazol-4-yl)-2-oxopropyl phosphate → 2-Oxoglutarate + H+ + L-Histidinol phosphate  (cytosol)
   Genes: WP_049783354.1

2. Ornithine carbamoyltransferase, EC 2.1.3.3
   Carbamoyl phosphate + L Ornithine ⇌ L-Citrulline + H+ + Phosphate  (cytosol)
   Genes: WP_013781606.1

3. Phosphoribosyl AMP cyclohydrolase, EC 3.5.4.19
   H+ + H2O + 1-(5-Phosphoribosyl)-AMP → 1-(5-Phosphoribosyl)-5-[(5-phosphoribosylamino)methylideneamino]imidazole-4-carboxamide  (cytosol)
   Genes: WP_013779920.1

4. O succinylhomoserine lyase  methanethiol, EC 4.2.99.9
   O-Succinyl-L-homoserine + Methanethiol → H+ + L-Methionine + Succinate  (cytosol)

5. 2 keto 4 methylthiobutyrate transamination
   L-Aspartate + 2-keto-4-methylthiobutyrate → L-Methionine + Oxaloacetate  (cytosol)
   Genes: WP_013780012.1

Genes: WP_049783354.1, WP_013781606.1, WP_013779920.1, WP_013780012.1